Transport in Wansuia hejianensis
Subsystem of 2763667.3 (emmamglass/ProbioticsAndWomensHealth), a genome-scale metabolic model of Wansuia hejianensis. It holds 44 reactions.
The model file names no subsystems; reactions are grouped by the subsystem or pathway that their identifiers have in BiGG, VMH, KEGG or MetaCyc, so a group may be only a fragment of its pathway.

- Sulfite [extracellular] + 3 methymenaquinol 7 [extracellular] <-> 3 methylmenaquinone 7 [cytosol] + 3 H2O [cytosol] + H2S [cytosol]. Sulfite Reductase (methylmenaquinone), no gene assigned.
- Tetrathionate [extracellular] + methymenaquinol 7 [extracellular] <-> 2 H2S2O3 [cytosol] + methylmenaquinone 7 [cytosol]. Tetrathionate Reductase, no gene assigned.
- Menaquinol 8 [extracellular] + Trithionate [extracellular] <-> Menaquinone 8 [cytosol] + Sulfite [cytosol] + H2S2O3 [cytosol]. Trithionate Reductase, no gene assigned.
- H+ [extracellular] + Sulfite [extracellular] <-> H+ [cytosol] + Sulfite [cytosol]. sulfate transport exchange via proton symport, no gene assigned.
- H2O [extracellular] + L-Tryptophan [extracellular] + ATP [cytosol] -> ADP [cytosol] + Phosphate [cytosol] + L-Tryptophan [cytosol] + H+ [cytosol]. Nonpolar-Amino-Acid-Transporting Atpase (EC 3.6.3.22), no gene assigned.
- 2 H+ [extracellular] + 2 L-Leucine [extracellular] <-> 2 H+ [cytosol] + 2 L-Leucine [cytosol]. Cotransport of L-leucine and H+, no gene assigned.
- Thiamin [extracellular] + H2O [extracellular] + ATP [cytosol] -> ADP [cytosol] + Phosphate [cytosol] + H+ [cytosol] + Thiamin [cytosol]. Thiamine Transport Via Abc System (EC 7.6.2.p), no gene assigned.
- Nicotinamide [extracellular] <-> Nicotinamide [cytosol]. Nicotinamide Transport, no gene assigned.
- PAN [extracellular] <-> PAN [cytosol]. Pantothenate transport via diffusion (extracellular to periplasm), no gene assigned.
- Phosphate [extracellular] + H2O [extracellular] + ATP [cytosol] -> ADP [cytosol] + 2 Phosphate [cytosol] + H+ [cytosol]. Phosphate-Transporting Atpase (EC 3.6.3.27, 3.A.1.7.-, 7.3.2.1), no gene assigned.
- 2 L-Methionine [extracellular] + 2 H+ [extracellular] <-> 2 L-Methionine [cytosol] + 2 H+ [cytosol]. Cotransport of L-methionine and H+, no gene assigned.
- 2 L-Phenylalanine [extracellular] + 2 H+ [extracellular] <-> 2 L-Phenylalanine [cytosol] + 2 H+ [cytosol]. Cotransport of L-phenylalanine and H+, no gene assigned.
- 2 Na+ [extracellular] + 3 H+ [extracellular] <-> 2 Na+ [cytosol] + 3 H+ [cytosol]. sodium proton antiporter (H:NA is 1.5) (periplasm), no gene assigned.
- L-Valine [extracellular] + H2O [extracellular] + ATP [cytosol] -> ADP [cytosol] + Phosphate [cytosol] + H+ [cytosol] + L-Valine [cytosol]. Nonpolar-Amino-Acid-Transporting Atpase (EC 3.6.3.22), no gene assigned.
- Inosine [extracellular] <-> Inosine [cytosol]. inosine transport via diffusion (extracellular to periplasm), no gene assigned.
- BIOT [extracellular] + H2O [extracellular] + ATP [cytosol] -> ADP [cytosol] + Phosphate [cytosol] + H+ [cytosol] + BIOT [cytosol]. Biotin ABC transporter, no gene assigned.
- 2 NADPH [cytosol] + O2 [cytosol] + 14 H+ [cytosol] -> 2 H2O [extracellular] + 2 NADP [cytosol] + 12 H+ [extracellular]. Light_rxn_1, no gene assigned.
- L-Proline [extracellular] + H2O [extracellular] + ATP [cytosol] -> ADP [cytosol] + Phosphate [cytosol] + H+ [cytosol] + L-Proline [cytosol]. Nonpolar-Amino-Acid-Transporting Atpase (EC 3.6.3.22), no gene assigned.
- Riboflavin [extracellular] <-> Riboflavin [cytosol]. Riboflavin permease, no gene assigned.
- Deoxyuridine [extracellular] <-> Deoxyuridine [cytosol]. deoxyuridine transport via diffusion (extracellular to periplasm), no gene assigned.
- Co2+ [extracellular] + H2O [extracellular] + ATP [cytosol] <-> ADP [cytosol] + Phosphate [cytosol] + H+ [cytosol] + Co2+ [cytosol]. Rxnbwi-115367.Ce, no gene assigned.
- Pyridoxol [extracellular] + H2O [cytosol] + ATP [cytosol] -> ADP [cytosol] + Phosphate [cytosol] + H+ [cytosol] + Pyridoxol [cytosol]. Pyridoxine active transporter, no gene assigned.
- Mg [extracellular] + H2O [extracellular] + ATP [cytosol] -> ADP [cytosol] + Phosphate [cytosol] + H+ [cytosol] + Mg [cytosol]. Mg2+-Importing Atpase (EC 3.6.3.2, 7.2.2.m), no gene assigned.
- Thyminose [extracellular] + H2O [extracellular] + ATP [cytosol] -> ADP [cytosol] + Phosphate [cytosol] + H+ [cytosol] + Thyminose [cytosol]. Monosaccharide-Transporting Atpase (EC 3.6.3.17), no gene assigned.
- Mn2+ [extracellular] + H2O [extracellular] + ATP [cytosol] <-> Mn2+ [cytosol] + ADP [cytosol] + Phosphate [cytosol] + H+ [cytosol]. Abc-Type Manganese Permease Complex (EC 3.6.3.35, 3.A.1.15.-, 7.2.2.c), no gene assigned.
- D-mannose-6-phosphate [extracellular] + H+ [extracellular] <-> H+ [cytosol] + D-mannose-6-phosphate [cytosol]. MAN6P transport in/out via proton symport, no gene assigned.
- 2 Phosphate [extracellular] + D-mannose-6-phosphate [extracellular] <-> 2 Phosphate [cytosol] + D-mannose-6-phosphate [cytosol]. Mannose-6-phosphate transport via phosphate antiport (periplasm), no gene assigned.
- 2 Cl- [extracellular] + H+ [extracellular] <-> H+ [cytosol] + 2 Cl- [cytosol]. Chloride/Proton Antiport, no gene assigned.
- 2 H+ [extracellular] + 2 L-Histidine [extracellular] <-> 2 H+ [cytosol] + 2 L-Histidine [cytosol]. Cotransport of L-histidine and H+, no gene assigned.
- H2O [extracellular] + ATP [cytosol] + L-Tyrosine [extracellular] -> ADP [cytosol] + Phosphate [cytosol] + H+ [cytosol] + L-Tyrosine [cytosol]. ATP phosphohydrolase (polar-amino-acid-importing) (EC 3.6.3.21), no gene assigned.
- Folate [extracellular] <-> Folate [cytosol]. Folate Transport (Plasma Membrane), no gene assigned.
- H2O [extracellular] + ATP [cytosol] + Ca2+ [extracellular] <-> ADP [cytosol] + Phosphate [cytosol] + Ca2+ [cytosol] + H+ [cytosol]. calcium efflux  via ABC system (EC 3.6.3.-, 3.6.3.8, 7.2.2.h), no gene assigned.
- H+ [extracellular] + Nitrite [extracellular] + 3 Menaquinol 8 [extracellular] -> 2 H2O [cytosol] + NH3 [cytosol] + 3 Menaquinone 8 [cytosol]. nitrite Reductase (Menaquinole-8, periplasm), no gene assigned.
- L-Isoleucine [extracellular] + Na+ [extracellular] <-> L-Isoleucine [cytosol] + Na+ [cytosol]. L-Isoleucine Transport In Via Sodium Symport, no gene assigned.
- L-Lysine [extracellular] + H2O [extracellular] + ATP [cytosol] -> ADP [cytosol] + Phosphate [cytosol] + L-Lysine [cytosol] + H+ [cytosol]. Atp Phosphohydrolase (Polar-Amino-Acid-Importing) (EC 3.6.3.21), no gene assigned.
- H+ [extracellular] + L-Threonine [extracellular] <-> H+ [cytosol] + L-Threonine [cytosol]. Trans-Rxnbwi-115637.Ce.Maizeexp.Thr_Thr, no gene assigned.
- L-Glutamate [extracellular] + L-Aspartate [extracellular] <-> L-Glutamate [cytosol] + L-Aspartate [cytosol]. aspartate-glutamate peroxisomal shuttle, no gene assigned.
- 2 L-Serine [extracellular] + 2 H+ [extracellular] <-> 2 L-Serine [cytosol] + 2 H+ [cytosol]. Cotransport of L-serine and H+, no gene assigned.
- H2O [extracellular] + ATP [cytosol] + L-Asparagine [extracellular] -> ADP [cytosol] + Phosphate [cytosol] + H+ [cytosol] + L-Asparagine [cytosol]. L-asparagine transport via ABC system (periplasm) (EC 3.6.3.21), no gene assigned.
- D-Glucose [extracellular] + Phosphoenolpyruvate [cytosol] -> Pyruvate [cytosol] + D-glucose-6-phosphate [cytosol]. D-Glucose Transport Via Pep:Pyr Pts, no gene assigned.
- 2 Glycine [extracellular] + 2 H+ [extracellular] <-> 2 Glycine [cytosol] + 2 H+ [cytosol]. Cotransport of L-glycine and H+, no gene assigned.
- L-Arginine [extracellular] + L-Glutamine [extracellular] <-> L-Arginine [cytosol] + L-Glutamine [cytosol]. sodium independent glutamine/arginine exchange, no gene assigned.
- 2 L-Alanine [extracellular] + 2 H+ [extracellular] <-> 2 L-Alanine [cytosol] + 2 H+ [cytosol]. Cotransport of L-alanine and H+, no gene assigned.
- 2 H+ [extracellular] + 2 L-Cysteine [extracellular] <-> 2 H+ [cytosol] + 2 L-Cysteine [cytosol]. Cotransport of L-cysteine and H+, no gene assigned.